Coenzyme metabolism > coenzyme A biosynthesis > phosphopantetheine adenylyl transferase
Medicago truncatula, MapMan bin assignment (PLAZA 5.0)

Identifier: 7.4.5
Parent bin: Coenzyme metabolism > coenzyme A biosynthesis

Genes assigned to this bin (2):
- Medtr5g020680
- Medtr8g073890
